One subsystem of Path2Models BMID000000142533, a genome-scale metabolic model of Gloeocapsa sp. PCC 7428: 1 reaction and 1 gene.
The model assigns no subsystems; reactions are grouped by the KEGG pathway of their KEGG reaction, so a group may be only a fragment of its pathway. Arrows are two-way because the pipeline did not curate directions.

1. delta2-isopentenyl-diphosphate:tRNA isopentenyltransferase, EC 2.5.1.75, 2.5.1.8
   Dimethylallyl diphosphate + polynucleotide <-> diphosphate(3-) + tRNA containing 6-isopentenyladenosine  (intracellular)
   Genes: Glo7428_4283
   KEGG R01122

Subsystem: Zeatin biosynthesis